F775_20715 targets (part 1 of 3)
Aegilops tauschii, PlantRegMap

Method: promoter scan with the factor's binding motif, no further support

Genes with the motif in their promoter (6658):
EPlATAG00000000056, EPlATAG00000000074, EPlATAG00000000077, EPlATAG00000000089, EPlATAG00000000095, EPlATAG00000000097, EPlATAG00000000106, EPlATAG00000000166, EPlATAG00000000235, EPlATAG00000000267, EPlATAG00000000280, EPlATAG00000000394, EPlATAG00000000433, EPlATAG00000000460, EPlATAG00000000483, EPlATAG00000000490, EPlATAG00000000544, EPlATAG00000000555, EPlATAG00000000590, EPlATAG00000000730, EPlATAG00000000862, EPlATAG00000000869, EPlATAG00000000887, EPlATAG00000000942, EPlATAG00000000950,
EPlATAG00000000974, EPlATAG00000000977, EPlATAG00000001018, EPlATAG00000001073, EPlATAG00000001099, EPlATAG00000001112, EPlATAG00000001121, EPlATAG00000001148, EPlATAG00000001224, EPlATAG00000001271, EPlATAG00000001272, EPlATAG00000001321, EPlATAG00000001323, EPlATAG00000001367, EPlATAG00000001383, EPlATAG00000001441, EPlATAG00000001517, EPlATAG00000001554, EPlATAG00000001638, EPlATAG00000001722, EPlATAG00000001751, EPlATAG00000001817, EPlATAG00000001836, EPlATAG00000001873, EPlATAG00000001884,
EPlATAG00000001953, EPlATAG00000001995, EPlATAG00000002050, EPlATAG00000002062, EPlATAG00000002119, EPlATAG00000002123, EPlATAG00000002343, EPlATAG00000002387, EPlATAG00000002442, EPlATAG00000002448, EPlATAG00000002502, EPlATAG00000002561, EPlATAG00000002678, EPlATAG00000002786, EPlATAG00000002852, EPlATAG00000002859, EPlATAG00000002867, EPlATAG00000002996, EPlATAG00000003012, EPlATAG00000003017, EPlATAG00000003062, EPlATAG00000003082, F775_00018, F775_00026, F775_00032,
F775_00038, F775_00041, F775_00057, F775_00058, F775_00062, F775_00066, F775_00071, F775_00075, F775_00076, F775_00083, F775_00089, F775_00095, F775_00113, F775_00119, F775_00123, F775_00136, F775_00138, F775_00149, F775_00178, F775_00183, F775_00186, F775_00201, F775_00208, F775_00216, F775_00218,
F775_00221, F775_00228, F775_00232, F775_00235, F775_00242, F775_00250, F775_00270, F775_00277, F775_00279, F775_00283, F775_00285, F775_00294, F775_00305, F775_00314, F775_00323, F775_00324, F775_00328, F775_00332, F775_00339, F775_00347, F775_00349, F775_00360, F775_00361, F775_00370, F775_00382,
F775_00385, F775_00390, F775_00396, F775_00403, F775_00409, F775_00412, F775_00424, F775_00435, F775_00437, F775_00449, F775_00452, F775_00455, F775_00457, F775_00463, F775_00464, F775_00467, F775_00469, F775_00472, F775_00481, F775_00498, F775_00528, F775_00530, F775_00540, F775_00546, F775_00549,
F775_00551, F775_00553, F775_00561, F775_00567, F775_00573, F775_00579, F775_00583, F775_00585, F775_00586, F775_00589, F775_00592, F775_00593, F775_00601, F775_00614, F775_00616, F775_00617, F775_00620, F775_00623, F775_00624, F775_00640, F775_00641, F775_00645, F775_00652, F775_00653, F775_00654,
F775_00670, F775_00681, F775_00686, F775_00688, F775_00705, F775_00727, F775_00730, F775_00734, F775_00737, F775_00741, F775_00746, F775_00748, F775_00751, F775_00760, F775_00765, F775_00766, F775_00769, F775_00773, F775_00777, F775_00799, F775_00806, F775_00808, F775_00819, F775_00820, F775_00822,
F775_00825, F775_00830, F775_00841, F775_00843, F775_00846, F775_00847, F775_00853, F775_00859, F775_00862, F775_00864, F775_00871, F775_00873, F775_00876, F775_00882, F775_00888, F775_00895, F775_00901, F775_00920, F775_00935, F775_00936, F775_00937, F775_00938, F775_00940, F775_00948, F775_00953,
F775_00954, F775_00955, F775_00958, F775_00962, F775_00963, F775_00969, F775_00972, F775_00974, F775_00987, F775_00989, F775_00992, F775_01003, F775_01015, F775_01017, F775_01021, F775_01025, F775_01027, F775_01034, F775_01038, F775_01049, F775_01050, F775_01058, F775_01062, F775_01068, F775_01076,
F775_01086, F775_01094, F775_01095, F775_01105, F775_01112, F775_01116, F775_01117, F775_01118, F775_01131, F775_01134, F775_01141, F775_01166, F775_01167, F775_01170, F775_01180, F775_01181, F775_01199, F775_01202, F775_01208, F775_01209, F775_01210, F775_01221, F775_01231, F775_01243, F775_01251,
F775_01253, F775_01255, F775_01258, F775_01260, F775_01267, F775_01277, F775_01289, F775_01311, F775_01313, F775_01318, F775_01319, F775_01323, F775_01326, F775_01347, F775_01348, F775_01349, F775_01355, F775_01370, F775_01392, F775_01403, F775_01406, F775_01407, F775_01409, F775_01410, F775_01412,
F775_01414, F775_01419, F775_01420, F775_01421, F775_01423, F775_01430, F775_01434, F775_01442, F775_01444, F775_01459, F775_01465, F775_01470, F775_01472, F775_01474, F775_01475, F775_01479, F775_01480, F775_01482, F775_01486, F775_01498, F775_01499, F775_01502, F775_01504, F775_01510, F775_01512,
F775_01515, F775_01525, F775_01528, F775_01544, F775_01547, F775_01557, F775_01558, F775_01563, F775_01566, F775_01569, F775_01576, F775_01579, F775_01582, F775_01583, F775_01584, F775_01590, F775_01601, F775_01603, F775_01605, F775_01630, F775_01632, F775_01643, F775_01647, F775_01649, F775_01657,
F775_01665, F775_01666, F775_01672, F775_01673, F775_01677, F775_01689, F775_01700, F775_01701, F775_01705, F775_01706, F775_01708, F775_01714, F775_01716, F775_01718, F775_01723, F775_01724, F775_01725, F775_01727, F775_01735, F775_01745, F775_01750, F775_01755, F775_01759, F775_01762, F775_01763,
F775_01764, F775_01767, F775_01771, F775_01779, F775_01786, F775_01799, F775_01818, F775_01824, F775_01826, F775_01833, F775_01838, F775_01840, F775_01841, F775_01844, F775_01846, F775_01849, F775_01851, F775_01858, F775_01863, F775_01864, F775_01880, F775_01882, F775_01885, F775_01887, F775_01892,
F775_01905, F775_01910, F775_01919, F775_01922, F775_01926, F775_01928, F775_01936, F775_01937, F775_01940, F775_01941, F775_01947, F775_01948, F775_01954, F775_01959, F775_01961, F775_01964, F775_01971, F775_01974, F775_01985, F775_01991, F775_01997, F775_01998, F775_02016, F775_02018, F775_02022,
F775_02023, F775_02031, F775_02032, F775_02035, F775_02045, F775_02056, F775_02059, F775_02064, F775_02072, F775_02081, F775_02086, F775_02098, F775_02103, F775_02105, F775_02108, F775_02110, F775_02117, F775_02121, F775_02125, F775_02126, F775_02130, F775_02131, F775_02142, F775_02144, F775_02153,
F775_02156, F775_02157, F775_02162, F775_02169, F775_02171, F775_02173, F775_02174, F775_02182, F775_02196, F775_02198, F775_02200, F775_02202, F775_02204, F775_02211, F775_02214, F775_02228, F775_02246, F775_02256, F775_02260, F775_02262, F775_02275, F775_02282, F775_02289, F775_02303, F775_02306,
F775_02308, F775_02309, F775_02310, F775_02320, F775_02323, F775_02325, F775_02337, F775_02346, F775_02348, F775_02359, F775_02363, F775_02367, F775_02370, F775_02377, F775_02384, F775_02394, F775_02398, F775_02400, F775_02401, F775_02419, F775_02421, F775_02432, F775_02436, F775_02443, F775_02448,
F775_02458, F775_02462, F775_02469, F775_02471, F775_02472, F775_02481, F775_02494, F775_02502, F775_02512, F775_02514, F775_02520, F775_02524, F775_02528, F775_02548, F775_02551, F775_02552, F775_02569, F775_02574, F775_02577, F775_02578, F775_02581, F775_02587, F775_02592, F775_02611, F775_02614,
F775_02617, F775_02621, F775_02626, F775_02628, F775_02630, F775_02636, F775_02643, F775_02653, F775_02657, F775_02659, F775_02664, F775_02670, F775_02673, F775_02679, F775_02693, F775_02694, F775_02702, F775_02703, F775_02704, F775_02705, F775_02708, F775_02709, F775_02710, F775_02713, F775_02722,
F775_02723, F775_02733, F775_02737, F775_02740, F775_02743, F775_02745, F775_02752, F775_02765, F775_02771, F775_02779, F775_02783, F775_02791, F775_02795, F775_02803, F775_02809, F775_02818, F775_02823, F775_02837, F775_02850, F775_02876, F775_02886, F775_02887, F775_02893, F775_02900, F775_02919,
F775_02922, F775_02926, F775_02927, F775_02930, F775_02933, F775_02934, F775_02935, F775_02936, F775_02937, F775_02945, F775_02952, F775_02953, F775_02954, F775_02960, F775_02962, F775_02966, F775_02972, F775_02973, F775_02982, F775_02983, F775_02984, F775_02985, F775_02986, F775_02989, F775_02992,
F775_02996, F775_02998, F775_03020, F775_03030, F775_03037, F775_03044, F775_03052, F775_03056, F775_03057, F775_03080, F775_03084, F775_03087, F775_03110, F775_03113, F775_03121, F775_03129, F775_03130, F775_03133, F775_03137, F775_03141, F775_03146, F775_03148, F775_03149, F775_03150, F775_03152,
F775_03161, F775_03168, F775_03173, F775_03185, F775_03188, F775_03189, F775_03200, F775_03203, F775_03208, F775_03215, F775_03216, F775_03219, F775_03220, F775_03232, F775_03243, F775_03266, F775_03267, F775_03275, F775_03286, F775_03295, F775_03302, F775_03318, F775_03323, F775_03329, F775_03333,
F775_03349, F775_03350, F775_03353, F775_03354, F775_03356, F775_03358, F775_03360, F775_03365, F775_03368, F775_03373, F775_03377, F775_03379, F775_03386, F775_03388, F775_03399, F775_03412, F775_03418, F775_03419, F775_03426, F775_03428, F775_03433, F775_03439, F775_03440, F775_03458, F775_03465,
F775_03470, F775_03472, F775_03473, F775_03475, F775_03480, F775_03482, F775_03488, F775_03491, F775_03493, F775_03495, F775_03503, F775_03512, F775_03517, F775_03519, F775_03528, F775_03531, F775_03532, F775_03542, F775_03557, F775_03572, F775_03575, F775_03578, F775_03583, F775_03596, F775_03599,
F775_03600, F775_03618, F775_03636, F775_03648, F775_03650, F775_03675, F775_03677, F775_03678, F775_03682, F775_03683, F775_03687, F775_03689, F775_03691, F775_03692, F775_03697, F775_03705, F775_03707, F775_03710, F775_03712, F775_03714, F775_03738, F775_03742, F775_03747, F775_03748, F775_03766,
F775_03775, F775_03783, F775_03786, F775_03792, F775_03796, F775_03799, F775_03802, F775_03804, F775_03808, F775_03821, F775_03834, F775_03835, F775_03836, F775_03837, F775_03839, F775_03847, F775_03849, F775_03851, F775_03869, F775_03872, F775_03881, F775_03887, F775_03890, F775_03891, F775_03895,
F775_03896, F775_03897, F775_03901, F775_03921, F775_03923, F775_03924, F775_03925, F775_03929, F775_03931, F775_03937, F775_03940, F775_03944, F775_03945, F775_03950, F775_03960, F775_03976, F775_03977, F775_03981, F775_03988, F775_03990, F775_03995, F775_03996, F775_04004, F775_04016, F775_04029,
F775_04032, F775_04034, F775_04043, F775_04048, F775_04052, F775_04053, F775_04056, F775_04061, F775_04063, F775_04068, F775_04069, F775_04082, F775_04083, F775_04086, F775_04092, F775_04100, F775_04101, F775_04103, F775_04108, F775_04112, F775_04114, F775_04117, F775_04119, F775_04120, F775_04133,
F775_04149, F775_04153, F775_04155, F775_04159, F775_04161, F775_04183, F775_04190, F775_04193, F775_04201, F775_04205, F775_04208, F775_04211, F775_04213, F775_04214, F775_04219, F775_04249, F775_04252, F775_04260, F775_04264, F775_04267, F775_04271, F775_04278, F775_04279, F775_04280, F775_04295,
F775_04297, F775_04301, F775_04304, F775_04309, F775_04319, F775_04320, F775_04349, F775_04350, F775_04360, F775_04382, F775_04384, F775_04393, F775_04394, F775_04401, F775_04403, F775_04419, F775_04422, F775_04427, F775_04432, F775_04438, F775_04449, F775_04452, F775_04460, F775_04462, F775_04463,
F775_04464, F775_04465, F775_04468, F775_04469, F775_04472, F775_04478, F775_04488, F775_04490, F775_04494, F775_04495, F775_04498, F775_04501, F775_04516, F775_04535, F775_04544, F775_04550, F775_04554, F775_04556, F775_04558, F775_04559, F775_04563, F775_04569, F775_04570, F775_04577, F775_04581,
F775_04582, F775_04586, F775_04588, F775_04593, F775_04610, F775_04617, F775_04626, F775_04628, F775_04632, F775_04633, F775_04646, F775_04662, F775_04676, F775_04682, F775_04683, F775_04685, F775_04686, F775_04692, F775_04704, F775_04708, F775_04709, F775_04713, F775_04716, F775_04717, F775_04728,
F775_04730, F775_04744, F775_04747, F775_04750, F775_04767, F775_04768, F775_04770, F775_04776, F775_04786, F775_04787, F775_04791, F775_04792, F775_04803, F775_04810, F775_04811, F775_04837, F775_04840, F775_04841, F775_04845, F775_04857, F775_04863, F775_04865, F775_04868, F775_04871, F775_04872,
F775_04874, F775_04880, F775_04886, F775_04893, F775_04914, F775_04915, F775_04925, F775_04926, F775_04928, F775_04931, F775_04934, F775_04936, F775_04957, F775_04962, F775_04963, F775_04969, F775_04972, F775_04973, F775_04974, F775_04979, F775_04983, F775_04984, F775_04988, F775_04996, F775_05000,
F775_05008, F775_05009, F775_05010, F775_05012, F775_05021, F775_05023, F775_05025, F775_05029, F775_05030, F775_05037, F775_05043, F775_05044, F775_05048, F775_05051, F775_05066, F775_05067, F775_05068, F775_05071, F775_05075, F775_05079, F775_05083, F775_05084, F775_05087, F775_05088, F775_05097,
F775_05104, F775_05106, F775_05107, F775_05114, F775_05115, F775_05121, F775_05127, F775_05131, F775_05133, F775_05136, F775_05139, F775_05140, F775_05141, F775_05146, F775_05148, F775_05155, F775_05161, F775_05170, F775_05171, F775_05183, F775_05199, F775_05205, F775_05211, F775_05212, F775_05213,
F775_05228, F775_05231, F775_05245, F775_05250, F775_05251, F775_05252, F775_05253, F775_05255, F775_05268, F775_05269, F775_05275, F775_05278, F775_05279, F775_05281, F775_05284, F775_05285, F775_05287, F775_05289, F775_05296, F775_05302, F775_05305, F775_05309, F775_05311, F775_05315, F775_05320,
F775_05327, F775_05335, F775_05340, F775_05350, F775_05353, F775_05358, F775_05366, F775_05370, F775_05372, F775_05376, F775_05384, F775_05390, F775_05391, F775_05402, F775_05416, F775_05421, F775_05425, F775_05427, F775_05433, F775_05436, F775_05441, F775_05448, F775_05451, F775_05454, F775_05459,
F775_05464, F775_05467, F775_05470, F775_05483, F775_05485, F775_05489, F775_05492, F775_05494, F775_05497, F775_05498, F775_05500, F775_05510, F775_05511, F775_05512, F775_05514, F775_05515, F775_05521, F775_05525, F775_05526, F775_05528, F775_05533, F775_05534, F775_05539, F775_05544, F775_05549,
F775_05566, F775_05568, F775_05574, F775_05575, F775_05578, F775_05586, F775_05592, F775_05594, F775_05595, F775_05597, F775_05603, F775_05606, F775_05608, F775_05614, F775_05616, F775_05618, F775_05622, F775_05625, F775_05633, F775_05635, F775_05657, F775_05659, F775_05668, F775_05669, F775_05670,
F775_05677, F775_05680, F775_05685, F775_05686, F775_05687, F775_05694, F775_05695, F775_05706, F775_05710, F775_05715, F775_05716, F775_05717, F775_05719, F775_05721, F775_05722, F775_05727, F775_05731, F775_05733, F775_05735, F775_05736, F775_05738, F775_05739, F775_05742, F775_05747, F775_05750,
F775_05759, F775_05764, F775_05768, F775_05775, F775_05792, F775_05801, F775_05819, F775_05822, F775_05827, F775_05828, F775_05837, F775_05840, F775_05847, F775_05853, F775_05856, F775_05857, F775_05861, F775_05873, F775_05874, F775_05887, F775_05888, F775_05890, F775_05894, F775_05897, F775_05901,
F775_05906, F775_05907, F775_05912, F775_05913, F775_05917, F775_05918, F775_05921, F775_05922, F775_05923, F775_05926, F775_05929, F775_05931, F775_05932, F775_05933, F775_05934, F775_05953, F775_05954, F775_05956, F775_05962, F775_05965, F775_05968, F775_05969, F775_05970, F775_05974, F775_05975,
F775_05977, F775_05982, F775_05985, F775_05994, F775_05995, F775_05998, F775_06010, F775_06014, F775_06027, F775_06029, F775_06032, F775_06034, F775_06037, F775_06039, F775_06040, F775_06049, F775_06052, F775_06058, F775_06065, F775_06066, F775_06068, F775_06078, F775_06095, F775_06097, F775_06100,
F775_06102, F775_06103, F775_06104, F775_06109, F775_06118, F775_06119, F775_06131, F775_06138, F775_06140, F775_06144, F775_06150, F775_06153, F775_06159, F775_06167, F775_06181, F775_06195, F775_06197, F775_06204, F775_06209, F775_06215, F775_06217, F775_06222, F775_06226, F775_06228, F775_06229,
F775_06242, F775_06243, F775_06245, F775_06257, F775_06258, F775_06259, F775_06261, F775_06263, F775_06264, F775_06266, F775_06283, F775_06288, F775_06294, F775_06295, F775_06296, F775_06304, F775_06306, F775_06313, F775_06322, F775_06335, F775_06339, F775_06345, F775_06348, F775_06353, F775_06356,
F775_06362, F775_06365, F775_06368, F775_06373, F775_06377, F775_06379, F775_06387, F775_06390, F775_06399, F775_06400, F775_06409, F775_06413, F775_06414, F775_06421, F775_06425, F775_06431, F775_06432, F775_06439, F775_06443, F775_06444, F775_06446, F775_06454, F775_06459, F775_06463, F775_06470,
F775_06478, F775_06483, F775_06486, F775_06489, F775_06490, F775_06491, F775_06498, F775_06502, F775_06514, F775_06517, F775_06527, F775_06532, F775_06541, F775_06550, F775_06552, F775_06553, F775_06558, F775_06561, F775_06570, F775_06575, F775_06580, F775_06582, F775_06589, F775_06596, F775_06597,
F775_06601, F775_06602, F775_06604, F775_06607, F775_06613, F775_06619, F775_06626, F775_06631, F775_06636, F775_06641, F775_06643, F775_06646, F775_06647, F775_06648, F775_06651, F775_06658, F775_06665, F775_06674, F775_06677, F775_06706, F775_06707, F775_06715, F775_06719, F775_06721, F775_06732,
F775_06734, F775_06740, F775_06743, F775_06750, F775_06755, F775_06760, F775_06784, F775_06806, F775_06808, F775_06810, F775_06812, F775_06819, F775_06828, F775_06832, F775_06833, F775_06835, F775_06838, F775_06841, F775_06851, F775_06853, F775_06854, F775_06873, F775_06874, F775_06880, F775_06885,
F775_06887, F775_06893, F775_06895, F775_06898, F775_06901, F775_06902, F775_06904, F775_06907, F775_06908, F775_06917, F775_06918, F775_06920, F775_06922, F775_06925, F775_06926, F775_06933, F775_06936, F775_06939, F775_06943, F775_06948, F775_06950, F775_06952, F775_06957, F775_06960, F775_06966,
F775_06973, F775_06979, F775_06982, F775_06983, F775_06986, F775_06987, F775_06988, F775_06996, F775_07003, F775_07005, F775_07006, F775_07010, F775_07012, F775_07031, F775_07033, F775_07040, F775_07043, F775_07046, F775_07049, F775_07050, F775_07051, F775_07053, F775_07058, F775_07065, F775_07066,
F775_07067, F775_07071, F775_07075, F775_07094, F775_07099, F775_07100, F775_07105, F775_07111, F775_07112, F775_07115, F775_07116, F775_07122, F775_07124, F775_07128, F775_07129, F775_07136, F775_07140, F775_07142, F775_07154, F775_07155, F775_07158, F775_07164, F775_07175, F775_07176, F775_07185,
F775_07186, F775_07189, F775_07192, F775_07198, F775_07202, F775_07207, F775_07211, F775_07218, F775_07222, F775_07223, F775_07226, F775_07231, F775_07232, F775_07242, F775_07245, F775_07255, F775_07256, F775_07259, F775_07261, F775_07264, F775_07266, F775_07269, F775_07278, F775_07291, F775_07292,
F775_07305, F775_07309, F775_07315, F775_07320, F775_07339, F775_07340, F775_07342, F775_07343, F775_07352, F775_07356, F775_07357, F775_07366, F775_07368, F775_07369, F775_07376, F775_07378, F775_07387, F775_07389, F775_07394, F775_07407, F775_07411, F775_07413, F775_07418, F775_07420, F775_07424,
F775_07426, F775_07429, F775_07432, F775_07433, F775_07447, F775_07448, F775_07449, F775_07455, F775_07463, F775_07482, F775_07484, F775_07489, F775_07499, F775_07502, F775_07508, F775_07509, F775_07512, F775_07521, F775_07525, F775_07526, F775_07530, F775_07535, F775_07541, F775_07546, F775_07548,
F775_07557, F775_07558, F775_07561, F775_07565, F775_07566, F775_07567, F775_07568, F775_07571, F775_07573, F775_07580, F775_07588, F775_07596, F775_07598, F775_07599, F775_07600, F775_07605, F775_07629, F775_07632, F775_07638, F775_07640, F775_07653, F775_07654, F775_07655, F775_07664, F775_07670,
F775_07672, F775_07677, F775_07679, F775_07683, F775_07688, F775_07689, F775_07690, F775_07692, F775_07700, F775_07702, F775_07704, F775_07715, F775_07717, F775_07720, F775_07725, F775_07734, F775_07737, F775_07740, F775_07741, F775_07744, F775_07748, F775_07758, F775_07762, F775_07770, F775_07778,
F775_07785, F775_07786, F775_07793, F775_07802, F775_07815, F775_07827, F775_07828, F775_07829, F775_07841, F775_07845, F775_07846, F775_07850, F775_07851, F775_07853, F775_07854, F775_07875, F775_07877, F775_07878, F775_07880, F775_07892, F775_07895, F775_07898, F775_07908, F775_07912, F775_07919,
F775_07922, F775_07926, F775_07931, F775_07934, F775_07945, F775_07946, F775_07948, F775_07950, F775_07974, F775_07976, F775_07981, F775_07984, F775_07986, F775_07988, F775_07991, F775_07993, F775_08008, F775_08014, F775_08015, F775_08018, F775_08021, F775_08022, F775_08028, F775_08035, F775_08040,
F775_08041, F775_08045, F775_08047, F775_08058, F775_08061, F775_08063, F775_08074, F775_08077, F775_08083, F775_08084, F775_08092, F775_08095, F775_08096, F775_08109, F775_08118, F775_08120, F775_08123, F775_08136, F775_08144, F775_08145, F775_08148, F775_08153, F775_08159, F775_08175, F775_08178,
F775_08183, F775_08189, F775_08194, F775_08199, F775_08206, F775_08208, F775_08210, F775_08211, F775_08212, F775_08216, F775_08218, F775_08222, F775_08224, F775_08225, F775_08227, F775_08233, F775_08237, F775_08240, F775_08243, F775_08245, F775_08247, F775_08253, F775_08256, F775_08257, F775_08262,
F775_08265, F775_08266, F775_08268, F775_08275, F775_08277, F775_08278, F775_08286, F775_08289, F775_08291, F775_08294, F775_08295, F775_08296, F775_08299, F775_08304, F775_08308, F775_08309, F775_08319, F775_08322, F775_08323, F775_08325, F775_08329, F775_08332, F775_08340, F775_08349, F775_08356,
F775_08364, F775_08366, F775_08375, F775_08378, F775_08383, F775_08391, F775_08392, F775_08394, F775_08395, F775_08398, F775_08401, F775_08402, F775_08409, F775_08416, F775_08421, F775_08424, F775_08425, F775_08426, F775_08429, F775_08440, F775_08442, F775_08444, F775_08446, F775_08448, F775_08450,
F775_08451, F775_08459, F775_08460, F775_08467, F775_08468, F775_08481, F775_08484, F775_08491, F775_08500, F775_08503, F775_08504, F775_08512, F775_08513, F775_08515, F775_08517, F775_08521, F775_08522, F775_08524, F775_08525, F775_08528, F775_08531, F775_08537, F775_08542, F775_08545, F775_08546,
F775_08558, F775_08560, F775_08569, F775_08571, F775_08572, F775_08575, F775_08576, F775_08604, F775_08606, F775_08608, F775_08610, F775_08611, F775_08616, F775_08618, F775_08626, F775_08645, F775_08646, F775_08647, F775_08652, F775_08655, F775_08657, F775_08678, F775_08679, F775_08686, F775_08692,
F775_08694, F775_08704, F775_08705, F775_08708, F775_08713, F775_08716, F775_08718, F775_08721, F775_08725, F775_08731, F775_08733, F775_08740, F775_08757, F775_08761, F775_08762, F775_08765, F775_08771, F775_08773, F775_08774, F775_08779, F775_08781, F775_08783, F775_08789, F775_08793, F775_08795,
F775_08797, F775_08802, F775_08805, F775_08809, F775_08815, F775_08818, F775_08819, F775_08824, F775_08829, F775_08843, F775_08845, F775_08854, F775_08860, F775_08863, F775_08864, F775_08873, F775_08877, F775_08882, F775_08887, F775_08901, F775_08927, F775_08928, F775_08937, F775_08942, F775_08949,
F775_08951, F775_08952, F775_08954, F775_08958, F775_08967, F775_08968, F775_08970, F775_08974, F775_08977, F775_08981, F775_08988, F775_08991, F775_08993, F775_08994, F775_08997, F775_08998, F775_09002, F775_09003, F775_09004, F775_09008, F775_09012, F775_09013, F775_09018, F775_09023, F775_09026,
F775_09028, F775_09031, F775_09042, F775_09043, F775_09053, F775_09054, F775_09058, F775_09063, F775_09066, F775_09072, F775_09075, F775_09082, F775_09086, F775_09103, F775_09104, F775_09105, F775_09109, F775_09116, F775_09118, F775_09119, F775_09126, F775_09135, F775_09136, F775_09137, F775_09140,
F775_09146, F775_09150, F775_09153, F775_09155, F775_09156, F775_09162, F775_09164, F775_09173, F775_09178, F775_09184, F775_09185, F775_09187, F775_09192, F775_09199, F775_09202, F775_09207, F775_09210, F775_09212, F775_09227, F775_09231, F775_09232, F775_09237, F775_09242, F775_09244, F775_09256,
F775_09263, F775_09265, F775_09282, F775_09284, F775_09306, F775_09308, F775_09313, F775_09320, F775_09331, F775_09347, F775_09360, F775_09366, F775_09369, F775_09371, F775_09385, F775_09388, F775_09407, F775_09412, F775_09414, F775_09417, F775_09425, F775_09438, F775_09441, F775_09449, F775_09450,
F775_09458, F775_09459, F775_09461, F775_09468, F775_09470, F775_09478, F775_09480, F775_09482, F775_09484, F775_09485, F775_09489, F775_09491, F775_09496, F775_09504, F775_09508, F775_09509, F775_09514, F775_09521, F775_09524, F775_09535, F775_09540, F775_09543, F775_09547, F775_09548, F775_09552,
F775_09563, F775_09564, F775_09565, F775_09566, F775_09571, F775_09572, F775_09574, F775_09577, F775_09578, F775_09600, F775_09610, F775_09614, F775_09616, F775_09621, F775_09623, F775_09624, F775_09635, F775_09636, F775_09637, F775_09638, F775_09645, F775_09651, F775_09655, F775_09657, F775_09663,
F775_09667, F775_09668, F775_09672, F775_09675, F775_09679, F775_09680, F775_09681, F775_09688, F775_09695, F775_09697, F775_09699, F775_09710, F775_09724, F775_09726, F775_09727, F775_09734, F775_09740, F775_09746, F775_09752, F775_09755, F775_09759, F775_09765, F775_09770, F775_09774, F775_09775,
F775_09780, F775_09783, F775_09785, F775_09786, F775_09791, F775_09808, F775_09809, F775_09810, F775_09814, F775_09815, F775_09822, F775_09837, F775_09842, F775_09844, F775_09845, F775_09848, F775_09853, F775_09857, F775_09860, F775_09875, F775_09885, F775_09886, F775_09893, F775_09904, F775_09908,
F775_09913, F775_09922, F775_09928, F775_09929, F775_09931, F775_09933, F775_09943, F775_09952, F775_09960, F775_09962, F775_09972, F775_09977, F775_09978, F775_09979, F775_09985, F775_09987, F775_09996, F775_09999, F775_10000, F775_10002, F775_10007, F775_10009, F775_10015, F775_10017, F775_10024,
F775_10028, F775_10031, F775_10039, F775_10040, F775_10044, F775_10046, F775_10059, F775_10060, F775_10061, F775_10064, F775_10065, F775_10069, F775_10070, F775_10072, F775_10076, F775_10082, F775_10083, F775_10084, F775_10085, F775_10087, F775_10096, F775_10101, F775_10107, F775_10111, F775_10114,
F775_10116, F775_10117, F775_10118, F775_10121, F775_10123, F775_10125, F775_10131, F775_10132, F775_10139, F775_10148, F775_10155, F775_10158, F775_10167, F775_10168, F775_10172, F775_10178, F775_10189, F775_10190, F775_10192, F775_10197, F775_10201, F775_10204, F775_10215, F775_10216, F775_10222,
F775_10228, F775_10230, F775_10236, F775_10242, F775_10245, F775_10246, F775_10259, F775_10261, F775_10262, F775_10268, F775_10269, F775_10271, F775_10274, F775_10281, F775_10285, F775_10286, F775_10320, F775_10324, F775_10330, F775_10339, F775_10352, F775_10355, F775_10357, F775_10358, F775_10371,
F775_10379, F775_10380, F775_10387, F775_10392, F775_10401, F775_10408, F775_10412, F775_10415, F775_10416, F775_10417, F775_10434, F775_10440, F775_10448, F775_10468, F775_10470, F775_10473, F775_10474, F775_10478, F775_10492, F775_10493, F775_10503, F775_10505, F775_10515, F775_10516, F775_10522,
F775_10525, F775_10532, F775_10540, F775_10545, F775_10550, F775_10553, F775_10562, F775_10566, F775_10569, F775_10577, F775_10590, F775_10594, F775_10595, F775_10596, F775_10598, F775_10600, F775_10613, F775_10614, F775_10625, F775_10629, F775_10632, F775_10668, F775_10679, F775_10692, F775_10694,
F775_10696, F775_10704, F775_10710, F775_10724, F775_10740, F775_10742, F775_10743, F775_10752, F775_10760, F775_10763, F775_10780, F775_10790, F775_10792, F775_10799, F775_10800, F775_10811, F775_10812, F775_10821, F775_10824, F775_10831, F775_10832, F775_10833, F775_10838, F775_10845, F775_10863,
F775_10875, F775_10877, F775_10878, F775_10879, F775_10884, F775_10898, F775_10899, F775_10903, F775_10904, F775_10910, F775_10924, F775_10931, F775_10939, F775_10941, F775_10953, F775_10968, F775_10974, F775_10994, F775_10996, F775_11000, F775_11007, F775_11020, F775_11031, F775_11037, F775_11042
